A KEGG organism pathway
Organism: Paenibacillus elgii (Prokaryotes > Bacteria > Bacilli > Paenibacillus)
Derived from the reference map by orthology, which does not show that the pathway is active here.
Only part of this genome's gene assignments is listed here.

Genes:
icd (ACJ7K1_08515): isocitrate dehydrogenase [K00031; EC 1.1.1.42]
ACJ7K1_15475: hydroxymethylglutaryl-CoA lyase [K01640; EC 4.1.3.4]
ACJ7K1_07440: class I adenylate-forming enzyme family protein [K01897; EC 6.2.1.3]
ACJ7K1_25785: catalase [K03781; EC 1.11.1.6]
ACJ7K1_14395: superoxide dismutase family protein [K04565; EC 1.15.1.1]

The pathway described above: Peroxisome - Paenibacillus elgii
KEGG pathway pelg04146
Class: Cellular Processes > Transport and catabolism
